# Flagellar assembly - Fuerstiella marisgermanici
KEGG pathway fmr02040
Organism: Fuerstiella marisgermanici (Prokaryotes > Bacteria > Planctomycetota > Fuerstiella)
Derived from the reference map by orthology, which does not show that the pathway is active here.
Class: Cellular Processes > Cell motility

Genes:
Fuma_03741: flagellar hook-basal body protein FliE [K02408]
fliF (Fuma_03742): Flagellar M-ring protein [K02409]
fliG (Fuma_03743): Flagellar motor switch protein FliG [K02410]
yscN (Fuma_03745): putative ATP synthase YscN [K02412; EC 7.4.2.8]
Fuma_03461: flagellar basal body-associated protein FliL [K02415]
fliM (Fuma_03460): Flagellar motor switch protein FliM [K02416]
fliN (Fuma_03459): Flagellar motor switch protein FliN [K02417]
fliP (Fuma_03457): Flagellar biosynthetic protein FliP precursor [K02419]
fliQ (Fuma_03748): Flagellar biosynthetic protein FliQ [K02420]
Fuma_03749: flagellar biosynthesis protein FliR [K02421]
flhA (Fuma_03456): Flagellar biosynthesis protein FlhA [K02400]
flhB (Fuma_03750): Flagellar biosynthetic protein FlhB [K02401]
Fuma_00520: flagellar basal body P-ring biosynthesis protein FlgA [K02386]
flgB (Fuma_03739): Flagellar basal body rod protein FlgB [K02387]
flgC (Fuma_03740): Putative proximal rod protein [K02388]
flgD (Fuma_04745): Basal-body rod modification protein FlgD [K02389]
flgE (Fuma_04744): Flagellar hook protein FlgE [K02390]
flgG_2 (Fuma_00522): Distal rod protein [K02391]
flgG_1 (Fuma_00521): Distal rod protein [K02392]
flgH (Fuma_00519): Basal body L-ring protein [K02393]
flgI_1 (Fuma_00518): Basal body P-ring protein [K02394]
flgJ (Fuma_00517): Peptidoglycan hydrolase FlgJ [K02395]
flgK (Fuma_00515): Flagellar hook-associated protein 1 [K02396]
flgL (Fuma_00514): Hook-filament junction protein [K02397]
hag (Fuma_05571): Flagellin [K02406]
fliC (Fuma_03302): Phase 1-I flagellin [K02406]
fliD (Fuma_03303): Flagellar cap protein [K02407]
Fuma_03304: hypothetical protein [K02422]
pomA (Fuma_03751): Chemotaxis protein PomA [K02556]
oprF (Fuma_06351): Root adhesin [K02557]
Fuma_03752: flagellar motor protein MotB [K02557]
sigA_1 (Fuma_02364): Sigma-A [K03086]
sigA_2 (Fuma_05046): Sigma-A [K03086]
rpoD_1 (Fuma_01064): RNA polymerase sigma factor RpoD [K03086]
hrdB_1 (Fuma_01057): RNA polymerase principal sigma factor HrdB [K03086]
rpoD_2 (Fuma_02552): RNA polymerase sigma factor RpoD [K03086]
rpoS (Fuma_00493): RNA polymerase sigma factor RpoS [K03086]
hrdB_2 (Fuma_05740): RNA polymerase principal sigma factor HrdB [K03086]
rpoN (Fuma_00693): RNA polymerase sigma-54 factor 2 [K03092]
sigD_1 (Fuma_03422): Sigma-28 [K02405]
fliA_1 (Fuma_01934): Sigma-F factor [K02405]
fliA_2 (Fuma_03708): Sigma-F factor [K02405]
